Two-component system - Kineobactrum salinum
KEGG pathway kim02020
Organism: Kineobactrum salinum (Prokaryotes > Bacteria > other Gammaproteobacteria > Kineobactrum)
Projected from a reference pathway through KEGG orthologs, so not all of it need apply to this organism.
Class: Environmental Information Processing > Signal transduction

[Interactions and regulation (reference wiring, genes placed by orthology)]
* Orthophosphate is linked to phoR (relation type not given).
* phoR activates phoB by phosphorylation.
* Potassium cation activates G3T16_01485 [kdpD].
* G3T16_01485 [kdpD] activates G3T16_01480 [kdpE] by phosphorylation.
* Nitrogen is linked to G3T16_10625 [glnL] (relation type not given).
* G3T16_10625 [glnL] activates glnG by phosphorylation.
* glnG induces expression of glnA group (glnA, G3T16_06965 [glnA], G3T16_08290 [glnA], G3T16_11275 [glnA], G3T16_13930 [glnA]).
* G3T16_14015 [pilS] activates G3T16_14010 [pilR] by phosphorylation.
* G3T16_14010 [pilR] induces expression of G3T16_15735 [pilA].
* G3T16_08155 [glrK]/G3T16_19230 [glrK]/G3T16_04000 [glrK] activates G3T16_08140 [glrR]/G3T16_19240 [glrR]/G3T16_03990 [glrR] by phosphorylation.
* The complex of G3T16_03075 [aer]/G3T16_01665 [tsr] + G3T16_01685 [cheW] activates cheY and G3T16_01670 [cheB] by phosphorylation.
* G3T16_01670 [cheB] inhibits G3T16_03075 [aer]/G3T16_01665 [tsr] by demethylation.
* G3T16_01675 [cheR] activates G3T16_03075 [aer]/G3T16_01665 [tsr] by methylation.
* G3T16_07415 [algZ] activates G3T16_07410 [algR] by phosphorylation.
* Oxygen is linked to G3T16_00405 [fixL] (relation type not given).
* flgM inhibits G3T16_01635 [fliA].

[Genes]
* phoR (G3T16_02235): phosphate regulon sensor histidine kinase PhoR [K07636; EC 2.7.13.3]
* phoB (G3T16_02240): phosphate regulon transcriptional regulatory protein PhoB [K07657]
* G3T16_05055: alkaline phosphatase [K01113; EC 3.1.3.1]
* G3T16_07795: alkaline phosphatase [K01113; EC 3.1.3.1]
* G3T16_01505: hypothetical protein [K01113; EC 3.1.3.1]
* pstS (G3T16_02230): phosphate ABC transporter substrate-binding protein PstS family protein [K02040]
* G3T16_02800: DegQ family serine endoprotease [K04771; EC 3.4.21.107]
* G3T16_16750: efflux RND transporter periplasmic adaptor subunit [K07798]
* G3T16_16745: efflux RND transporter permease subunit [K07787]
* G3T16_01710: flagellar transcriptional regulator FlhD [K02403]
* flhC (G3T16_01705): flagellar transcriptional regulator FlhC [K02402]
* G3T16_01745: FliC/FljB family flagellin [K02406]
* G3T16_01635: RNA polymerase sigma factor FliA [K02405]
* motA (G3T16_01700): flagellar motor stator protein MotA [K02556]
* G3T16_01755: chemotaxis protein MotA [K02556]
* G3T16_01485: DUF4118 domain-containing protein [K07646; EC 2.7.13.3]
* G3T16_01480: response regulator transcription factor [K07667]
* G3T16_04695: heme A synthase [K02259; EC 1.17.99.9]
* dnaA (G3T16_09535): chromosomal replication initiator protein DnaA [K02313]
* pdsS (G3T16_03825): proteobacterial dedicated sortase system histidine kinase [K14980; EC 2.7.13.3]
* G3T16_15975: CoA ester lyase [K01644; EC 4.1.3.34]
* G3T16_07415: sensor histidine kinase [K08082; EC 2.7.13.3]
* G3T16_07410: response regulator transcription factor [K08083]
* G3T16_04010: ATP-binding cassette domain-containing protein [K09697; EC 7.2.2.4]
* G3T16_04005: ABC transporter permease [K09696]
* csrA (G3T16_17810): carbon storage regulator CsrA [K03563]
* glnD (G3T16_16070): [protein-PII] uridylyltransferase [K00990; EC 2.7.7.59]
* G3T16_10625: PAS domain-containing protein [K07708; EC 2.7.13.3]
* glnG (G3T16_10620): nitrogen regulation protein NR(I) [K07712]
* G3T16_06965: glutamine synthetase [K01915; EC 6.3.1.2]
* G3T16_08290: glutamine synthetase [K01915; EC 6.3.1.2]
* glnA (G3T16_10635): glutamate--ammonia ligase [K01915; EC 6.3.1.2]
* G3T16_11275: glutamine synthetase [K01915; EC 6.3.1.2]
* G3T16_13930: glutamine synthetase [K01915; EC 6.3.1.2]
* G3T16_05150: sigma-54-dependent Fis family transcriptional regulator [K07713]
* G3T16_06045: acetyl-CoA C-acyltransferase [K00626; EC 2.3.1.9]
* G3T16_18545: acetyl-CoA C-acyltransferase [K00626; EC 2.3.1.9]
* G3T16_19460: acetyl-CoA C-acetyltransferase [K00626; EC 2.3.1.9]
* G3T16_14015: PAS domain-containing protein [K02668; EC 2.7.13.3]
* G3T16_14010: sigma-54-dependent Fis family transcriptional regulator [K02667]
* G3T16_15735: prepilin-type N-terminal cleavage/methylation domain-containing protein [K02650]
* G3T16_08155: HAMP domain-containing histidine kinase [K07711; EC 2.7.13.3]
* G3T16_19230: HAMP domain-containing histidine kinase [K07711; EC 2.7.13.3]
* G3T16_04000: HAMP domain-containing histidine kinase [K07711; EC 2.7.13.3]
* G3T16_08140: response regulator [K07715]
* G3T16_19240: response regulator [K07715]
* G3T16_03990: response regulator [K07715]
* G3T16_01675: chemotaxis protein CheR [K00575; EC 2.1.1.80]
* G3T16_01665: HAMP domain-containing protein [K05874]
* G3T16_03075: PAS domain-containing protein [K03776]
* G3T16_01685: chemotaxis protein CheW [K03408]
* cheY (G3T16_01660): chemotaxis protein CheY [K03413]
* G3T16_01670: chemotaxis response regulator protein-glutamate methylesterase [K03412; EC 3.1.1.61, 3.5.1.44]
* G3T16_09690: response regulator [K02657]
* G3T16_10285: response regulator [K11443]
* G3T16_00405: PAS domain S-box protein [K14986; EC 2.7.13.3]
* crp (G3T16_11740): cAMP-activated global transcriptional regulator CRP [K10914]
* G3T16_17195: Crp/Fnr family transcriptional regulator [K10914]
* G3T16_02490: Crp/Fnr family transcriptional regulator [K10914]
* G3T16_02520: Crp/Fnr family transcriptional regulator [K10914]
* G3T16_17345: ubiquinol-cytochrome c reductase iron-sulfur subunit [K00411; EC 7.1.1.8]
* ccoO (G3T16_02895): cytochrome-c oxidase, cbb3-type subunit II [K00405]
* G3T16_02900: cbb3-type cytochrome c oxidase subunit 3 [K00407]
* G3T16_04480: cytochrome ubiquinol oxidase subunit I [K00425; EC 7.1.1.7]
* G3T16_04475: cytochrome d ubiquinol oxidase subunit II [K00426; EC 7.1.1.7]
* G3T16_10255: TolC family outer membrane protein [K12340]
* G3T16_04310: sugar ABC transporter substrate-binding protein [K01991]
* G3T16_20180: low molecular weight phosphotyrosine protein phosphatase [K25307; EC 3.1.3.48]
* G3T16_04395: low molecular weight phosphotyrosine protein phosphatase [K25307; EC 3.1.3.48]
* wecB (G3T16_04290): UDP-N-acetylglucosamine 2-epimerase (non-hydrolyzing) [K01791; EC 5.1.3.14]
* G3T16_08840: FecR family protein [K07165]
* G3T16_17965: DUF4880 domain-containing protein [K07165]
* G3T16_03125: hypothetical protein [K07165]
* flgM (G3T16_01905): flagellar biosynthesis anti-sigma factor FlgM [K02398]
